Redox homeostasis > ascorbate-based redox regulation
Trifolium pratense, MapMan bin assignment (PLAZA 5.0)

Identifier: 10.5
Parent bin: Redox homeostasis
Child terms with annotated genes: Redox homeostasis > ascorbate-based redox regulation > ascorbate peroxidase (APX) (6); Redox homeostasis > ascorbate-based redox regulation > monodehydroascorbate reductase (MDAR) (4); Redox homeostasis > ascorbate-based redox regulation > dehydroascorbate reductase (DHAR) (4); Redox homeostasis > ascorbate-based redox regulation > glutathione reductase (GR) (2); Redox homeostasis > ascorbate-based redox regulation > cyt-b561 electron shuttle hemoprotein (CYBASC) (6); Redox homeostasis > ascorbate-based redox regulation > ascorbate metabolism (16)

Redox homeostasis > ascorbate-based redox regulation > ascorbate peroxidase (APX) (6):
TPR.G39232, TPR.G2980, TPR.G3114, TPR.G31376, TPR.G19293, TPR.G345

Redox homeostasis > ascorbate-based redox regulation > monodehydroascorbate reductase (MDAR) (4):
TPR.G12899, TPR.G32589, TPR.G5705, TPR.G80

Redox homeostasis > ascorbate-based redox regulation > dehydroascorbate reductase (DHAR) (4):
- TPR.G14062
- TPR.G14055
- TPR.G13994
- TPR.G37400

Redox homeostasis > ascorbate-based redox regulation > glutathione reductase (GR) (2):
- TPR.G35735
- TPR.G36668

Redox homeostasis > ascorbate-based redox regulation > cyt-b561 electron shuttle hemoprotein (CYBASC) (6):
TPR.G2698 TPR.G34561 TPR.G34571 TPR.G14347 TPR.G25083 TPR.G5096

Redox homeostasis > ascorbate-based redox regulation > ascorbate metabolism (16):
- TPR.G10322
- TPR.G1153
- TPR.G12863
- TPR.G13286
- TPR.G16548
- TPR.G16873
- TPR.G24540
- TPR.G25856
- TPR.G30454
- TPR.G36420
- TPR.G37755
- TPR.G4387
- TPR.G6930
- TPR.G8683
- TPR.G8835
- TPR.G9701
